Organism: Tetragenococcus muriaticus 3MR10-3. Proteins placed by automatic annotation (unreviewed entries).

Sub-pathway: D-alanine from L-alanine
Step 1 of 1: alanine racemase (EC 5.1.1.1). Genes: TMU3MR103_0200 (A0A091C7U9)
  L-alanine = D-alanine [RHEA:20249]

Pathway: D-alanine biosynthesis (amino-acid biosynthesis) in Tetragenococcus muriaticus 3MR10-3.
